Pathway: Tyrosine metabolism - Bradyrhizobium guangdongense
KEGG pathway bgq00350
Organism: Bradyrhizobium guangdongense (Prokaryotes > Bacteria > Alphaproteobacteria > Bradyrhizobium)
The steps and any description are KEGG's general ones. This genome's genes are matched to them by orthology.
Class: Metabolism > Amino acid metabolism

[Tyrosine degradation, tyrosine => homogentisate (module M00044, complete in this genome)]
Step 1: L-Tyrosine <=> 3-(4-Hydroxyphenyl)pyruvate. L-Tyrosine + 2-Oxoglutarate <=> 3-(4-Hydroxyphenyl)pyruvate + L-Glutamate (R00734, EC 2.6.1.1, 2.6.1.57, 2.6.1.9). Catalysed by aspartate aminotransferase: X265_38460, X265_35740, X265_31405, X265_39480, X265_39810; histidinol-phosphate aminotransferase: hisC (X265_37110), X265_32960; aromatic-amino-acid transaminase: X265_37560.
Step 2: 3-(4-Hydroxyphenyl)pyruvate => Homogentisate. 3-(4-Hydroxyphenyl)pyruvate + Oxygen <=> Homogentisate + CO2 (R02521, EC 1.13.11.27). Catalysed by 4-hydroxyphenylpyruvate dioxygenase: hppD (X265_02555).
Step 3: Homogentisate => 4-Maleylacetoacetate. Homogentisate + Oxygen <=> 4-Maleylacetoacetate (R02519, EC 1.13.11.5). Catalysed by homogentisate 1,2-dioxygenase: X265_02535.
Step 4: 4-Maleylacetoacetate <=> 4-Fumarylacetoacetate (R03181, EC 5.2.1.2). Catalysed by maleylacetoacetate isomerase: maiA (X265_03870).
Step 5: 4-Fumarylacetoacetate => Acetoacetate + Fumarate. Acetoacetate + Fumarate <=> 4-Fumarylacetoacetate + H2O (R01364, EC 3.7.1.2). Catalysed by fumarylacetoacetase: fahA (X265_02540).

[Homoprotocatechuate degradation, homoprotocatechuate => 2-oxohept-3-enedioate (module M00533, partly present)]
Step 1: 3,4-Dihydroxyphenylacetate <=> 2-Hydroxy-5-carboxymethylmuconate semialdehyde. 3,4-Dihydroxyphenylacetate + Oxygen <=> 2-Hydroxy-5-carboxymethylmuconate semialdehyde (R03303, EC 1.13.11.15). Catalysed by 3,4-dihydroxyphenylacetate 2,3-dioxygenase: hpaD (X265_28705).
Step 2: 2-Hydroxy-5-carboxymethylmuconate semialdehyde <=> 5-Carboxymethyl-2-hydroxymuconate. 2-Hydroxy-5-carboxymethylmuconate semialdehyde + NAD+ + H2O <=> 5-Carboxymethyl-2-hydroxymuconate + NADH + H+ (R04418, EC 1.2.1.60). Catalysed by 5-carboxymethyl-2-hydroxymuconic-semialdehyde dehydrogenase: hpaE (X265_26125).
Step 3: 5-Carboxymethyl-2-hydroxymuconate <=> 5-Carboxy-2-oxohept-3-enedioate (R04379, EC 5.3.3.10). Catalysed by 5-carboxymethyl-2-hydroxymuconate isomerase: X265_26120.
Step 4: 5-Carboxy-2-oxohept-3-enedioate => 2-Hydroxyhepta-2,4-dienedioate. Reaction R04380. No gene is listed for this step.
Step 5: 2-Hydroxyhepta-2,4-dienedioate <=> 2-Oxohept-3-enedioate. Reaction R04134. No gene is listed for this step.

[Further reactions]
  3,4-Dihydroxy-L-phenylalanine => Dopamine. 3,4-Dihydroxy-L-phenylalanine <=> Dopamine + CO2 (R02080, EC 4.1.1.28). Catalysed by aromatic-L-amino-acid/L-tryptophan decarboxylase: X265_14455.
  L-Tyrosine => Tyramine. L-Tyrosine <=> Tyramine + CO2 (R00736, EC 4.1.1.28). Catalysed by aromatic-L-amino-acid/L-tryptophan decarboxylase: X265_14455.
  Tyramine => 4-Hydroxyphenylacetaldehyde. Tyramine + H2O + Oxygen <=> 4-Hydroxyphenylacetaldehyde + Ammonia + Hydrogen peroxide (R02382, EC 1.4.3.4). Catalysed by monoamine oxidase: X265_01555.
  2,5-Dihydroxybenzoate => Maleylpyruvate. 2,5-Dihydroxybenzoate + Oxygen <=> Maleylpyruvate (R02656, EC 1.13.11.4). Catalysed by gentisate 1,2-dioxygenase: gtdA (X265_03865), X265_37735.
  3-Fumarylpyruvate => Pyruvate + Fumarate. 3-Fumarylpyruvate + H2O <=> Fumarate + Pyruvate (R01085, EC 3.7.1.20). Catalysed by fumarylpyruvate hydrolase: X265_14015, X265_09210.
  2-Hydroxyhepta-2,4-dienedioate => 2,4-Dihydroxyhept-2-enedioate. 2-Hydroxyhepta-2,4-dienedioate + H2O <=> 2,4-Dihydroxyhept-2-enedioate (R06897, EC 4.2.1.-). Catalysed by 2-oxo-hept-3-ene-1,7-dioate hydratase: hpaH (X265_04970), hpaH (X265_26115).
  2,4-Dihydroxyhept-2-enedioate => Succinate semialdehyde. Succinate semialdehyde + Pyruvate <=> 2,4-Dihydroxyhept-2-enedioate (R01647, EC 4.1.2.52). Catalysed by 4-hydroxy-2-oxoheptanedioate aldolase: X265_26105, X265_15125, X265_37670.
  Succinate semialdehyde => Succinate. Succinate semialdehyde + NAD+ + H2O <=> Succinate + NADH + H+ (R00713, EC 1.2.1.16). Catalysed by succinate-semialdehyde dehydrogenase / glutarate-semialdehyde dehydrogenase: X265_06220, X265_39505, X265_24720, X265_00105, X265_38910.
  Succinate semialdehyde => Succinate. Succinate semialdehyde + NADP+ + H2O <=> Succinate + NADPH + H+ (R00714, EC 1.2.1.16, 1.2.1.79). Catalysed by succinate-semialdehyde dehydrogenase / glutarate-semialdehyde dehydrogenase: X265_06220, X265_39505, X265_24720, X265_00105, X265_38910.
  2-Oxohept-3-enedioate => 2,4-Dihydroxyhept-2-enedioate. 2-Oxohept-3-enedioate + H2O <=> 2,4-Dihydroxyhept-2-enedioate (R04132, EC 4.2.1.-). Catalysed by 2-oxo-hept-3-ene-1,7-dioate hydratase: hpaH.
  Dopamine => 3,4-Dihydroxyphenylacetaldehyde. Dopamine + H2O + Oxygen <=> 3,4-Dihydroxyphenylacetaldehyde + Ammonia + Hydrogen peroxide (R04300, EC 1.4.3.4). Catalysed by monoamine oxidase: X265_01555.
  3-Methoxytyramine => 3-Methoxy-4-hydroxyphenylacetaldehyde. 3-Methoxytyramine + H2O + Oxygen <=> 3-Methoxy-4-hydroxyphenylacetaldehyde + Hydrogen peroxide + Ammonia (R04890, EC 1.4.3.4). Catalysed by monoamine oxidase: X265_01555.
  L-Noradrenaline => 3,4-Dihydroxymandelaldehyde. L-Noradrenaline + H2O + Oxygen <=> 3,4-Dihydroxymandelaldehyde + Ammonia + Hydrogen peroxide (R02532, EC 1.4.3.4). Catalysed by monoamine oxidase: X265_01555.
  L-Normetanephrine => 3-Methoxy-4-hydroxyphenylglycolaldehyde. L-Normetanephrine + H2O + Oxygen <=> 3-Methoxy-4-hydroxyphenylglycolaldehyde + Ammonia + Hydrogen peroxide (R04893, EC 1.4.3.4). Catalysed by monoamine oxidase: X265_01555.
  L-Adrenaline => 3,4-Dihydroxymandelaldehyde. L-Adrenaline + H2O + Oxygen <=> 3,4-Dihydroxymandelaldehyde + Methylamine + Hydrogen peroxide (R02919, EC 1.4.3.4). Catalysed by monoamine oxidase: X265_01555.
  L-Metanephrine => 3-Methoxy-4-hydroxyphenylglycolaldehyde. L-Metanephrine + H2O + Oxygen <=> 3-Methoxy-4-hydroxyphenylglycolaldehyde + Hydrogen peroxide + Methylamine (R04894, EC 1.4.3.4). Catalysed by monoamine oxidase: X265_01555.
  (R)-3-(4-Hydroxyphenyl)lactate <=> 3-(4-Hydroxyphenyl)pyruvate. (R)-3-(4-Hydroxyphenyl)lactate + NAD+ <=> 3-(4-Hydroxyphenyl)pyruvate + NADH + H+ (R03337, EC 1.1.1.237). Catalysed by hydroxycarboxylate dehydrogenase B: X265_26365.
  (R)-3-(4-Hydroxyphenyl)lactate <=> 3-(4-Hydroxyphenyl)pyruvate. (R)-3-(4-Hydroxyphenyl)lactate + NADP+ <=> 3-(4-Hydroxyphenyl)pyruvate + NADPH + H+ (R03339, EC 1.1.1.237). Catalysed by hydroxycarboxylate dehydrogenase B: X265_26365.
  3,4-Dihydroxyphenylethyleneglycol <=> 3,4-Dihydroxymandelaldehyde. 3,4-Dihydroxyphenylethyleneglycol + NAD+ <=> 3,4-Dihydroxymandelaldehyde + NADH + H+ (R04880, EC 1.1.1.1). Catalysed by S-(hydroxymethyl)glutathione dehydrogenase / alcohol dehydrogenase: X265_11180, X265_33580; alcohol dehydrogenase, propanol-preferring: X265_15360, X265_26940, X265_12435, X265_17080.

[Modules complete in this genome]
  Tyrosine degradation, tyrosine => homogentisate (M00044)
